Pathway: ErbB signaling pathway - Mugil cephalus (flathead mullet)
KEGG pathway mcep04012
Organism: Mugil cephalus (flathead mullet) (Eukaryotes > Animals > Fishes > other Teleostei)
Projected from a reference pathway through KEGG orthologs, so not all of it need apply to this organism.
Class: Environmental Information Processing > Signal transduction

The ErbB family of receptor tyrosine kinases (RTKs) couples binding of extracellular growth factor ligands to intracellular signaling pathways regulating diverse biologic responses, including proliferation, differentiation, cell motility, and survival. Ligand binding to the four closely related members of this RTK family -epidermal growth factor receptor (EGFR, also known as ErbB-1 or HER1), ErbB-2 (HER2), ErbB-3 (HER3), and ErbB-4 (HER4)-induces the formation of receptor homo- and heterodimers and the activation of the intrinsic kinase domain, resulting in phosphorylation on specific tyrosine residues (pY) within the cytoplasmic tail. Signaling effectors containing binding pockets for pY-containing peptides are recruited to activated receptors and induce the various signaling pathways. The Shc- and/or Grb2-activated mitogen-activated protein kinase (MAPK) pathway is a common target downstream of all ErbB receptors. Similarly, the phosphatidylinositol-3-kinase (PI-3K) pathway is directly or indirectly activated by most ErbBs. Several cytoplasmic docking proteins appear to be recruited by specific ErbB receptors and less exploited by others. These include the adaptors Crk, Nck, the phospholipase C gamma (PLCgamma), the intracellular tyrosine kinase Src, or the Cbl E3 ubiquitin protein ligase.

## Interactions and regulation (reference wiring, genes placed by orthology)
- egf activates egfra.
- egfra activates plcg1/plcg2/125009887 [PLCG1], stat5a/125022426 [STAT5B], crkl/crk/125021087 [CRK] and shc1 group (shc1, shc2, shc3, 125005205 [SHC4]) by phosphorylation.
- egfra activates src/125006668 [SRC] and 124998162 [GRB2].
- plcg1/plcg2/125009887 [PLCG1] is linked to camk2d1 group (camk2d1, camk2b2, camk2d2, camk2b1, camk2g2, camk2a, 125022605 [CAMK2]) via D-myo-Inositol 1,4,5-trisphosphate.
- plcg1/plcg2/125009887 [PLCG1] is linked to prkcab group (prkcab, prkcaa, prkcbb, prkcg, 125003616 [PRKCB]) via Diacylglycerol.
- src/125006668 [SRC] activates ptk2aa/125016724 [PTK2] by phosphorylation.
- crkl/crk/125021087 [CRK] activates abl1/abl2.
- shc1 group activates 124998162 [GRB2].
- 124998162 [GRB2] activates sos2/125003676 [SOS].
- sos2/125003676 [SOS] activates kras/125015016 [HRAS]/zgc:55558.
- kras/125015016 [HRAS]/zgc:55558 activates braf/raf1a/araf.
- braf/raf1a/araf activates map2k1/map2k2a/map2k2b by phosphorylation.
- map2k1/map2k2a/map2k2b activates mapk3/mapk1 by phosphorylation.
- mapk3/mapk1 activates myca/mych/125011002 [MYC] and elk1 by phosphorylation.
- 124998162 [GRB2] activates gab1/124998560 [GAB1].
- gab1/124998560 [GAB1] activates pik3cb group (pik3cb, pik3cd, pik3r1, pik3r3b, pik3r2, 125009384 [PIK3CA_B_D], 125010793 [PIK3CA_B_D], 125009744 [PIK3R1_2_3], 125011199 [PIK3R1_2_3], 125012779 [PIK3R1_2_3]).
- pik3cb group is linked to akt3b group (akt3b, akt2, akt3a, akt1, 125020875 [AKT]) via Phosphatidylinositol-3,4,5-trisphosphate.
- akt3b group activates mtor by phosphorylation.
- akt3b group inhibits badb, gsk3ba, cdkn1bb and cdkn1d/cdkn1a by phosphorylation.
- mtor activates rps6kb1b/rps6kb1a/125004237 [RPS6KB] by phosphorylation.
- mtor inhibits 124997069 [EIF4EBP1]/125012205 [EIF4EBP1] by phosphorylation.
- egfra activates plcg1/plcg2/125009887 [PLCG1], cbl/125021255 [CBL], stat5a/125022426 [STAT5B] and crkl/crk/125021087 [CRK] by phosphorylation.
- egfra activates src/125006668 [SRC] and 124998162 [GRB2].
- egfra acts indirectly on nck1b/125017680 [NCK2].
- nck1b/125017680 [NCK2] activates pak1 group (pak1, pak2b, pak4, pak5, 125024123 [PAK2], 125020984 [PAK3], 124998882 [PAK6], 125023286 [PAK6]).
- pak1 group acts indirectly on map2k4a/map2k4b/map2k7.
- map2k4a/map2k4b/map2k7 activates mapk10 group (mapk10, mapk9, mapk8a, mapk8b) by phosphorylation.
- mapk10 group activates june/jun/125010340 [JUN] and elk1 by phosphorylation.
- tgfa activates egfra.
- btc activates egfra and 125000900 [ERBB4]/125017431 [ERBB4].
- 125000900 [ERBB4]/125017431 [ERBB4] activates shc1 group by phosphorylation.
- 125000900 [ERBB4]/125017431 [ERBB4] activates 124998162 [GRB2] and pik3cb group.
- 125000900 [ERBB4]/125017431 [ERBB4] activates stat5a/125022426 [STAT5B] by phosphorylation.
- hbegfa activates egfra and 125000900 [ERBB4]/125017431 [ERBB4].
- 125011721 [EREG] activates egfra and 125000900 [ERBB4]/125017431 [ERBB4].
- erbb2 activates shc1 group by phosphorylation.
- erbb2 activates 124998162 [GRB2].
- nrg2b/nrg2a activates erbb3b/125006250 [ERBB3] and 125000900 [ERBB4]/125017431 [ERBB4].
- erbb3b/125006250 [ERBB3] activates pik3cb group.
- The complex of erbb3b/125006250 [ERBB3] + erbb2 activates shc1 group by phosphorylation.
- The complex of erbb3b/125006250 [ERBB3] + erbb2 activates 124998162 [GRB2].
- nrg3b/125018786 [NRG3] activates 125000900 [ERBB4]/125017431 [ERBB4].
- The complex of 125000900 [ERBB4]/125017431 [ERBB4] + erbb2 activates shc1 group by phosphorylation.
- The complex of 125000900 [ERBB4]/125017431 [ERBB4] + erbb2 activates 124998162 [GRB2] and pik3cb group.

## Genes
- 125009384: phosphatidylinositol-4,5-bisphosphate 3-kinase catalytic subunit alpha/beta/delta [K00922; EC 2.7.1.153]
- 125010793: phosphatidylinositol-4,5-bisphosphate 3-kinase catalytic subunit alpha/beta/delta [K00922; EC 2.7.1.153]
- pik3cb (125013336): phosphatidylinositol 4,5-bisphosphate 3-kinase catalytic subunit beta isoform isoform X1 [K00922; EC 2.7.1.153]
- pik3cd (125024403): phosphatidylinositol 4,5-bisphosphate 3-kinase catalytic subunit delta isoform isoform X1 [K00922; EC 2.7.1.153]
- 125009887: phosphatidylinositol phospholipase C, gamma-1 [K01116; EC 3.1.4.11]
- plcg1 (125021358): 1-phosphatidylinositol 4,5-bisphosphate phosphodiesterase gamma-1 [K01116; EC 3.1.4.11]
- badb (125012876): BCL2 associated agonist of cell death b isoform X1 [K02158]
- pik3r1 (124996387): phosphatidylinositol 3-kinase regulatory subunit alpha [K02649]
- pik3r3b (125009281): phosphoinositide-3-kinase, regulatory subunit 3b (gamma) [K02649]
- 125009744: phosphoinositide-3-kinase regulatory subunit alpha/beta/delta [K02649]
- pik3r2 (125010445): phosphatidylinositol 3-kinase regulatory subunit beta isoform X1 [K02649]
- 125011199: phosphoinositide-3-kinase regulatory subunit alpha/beta/delta [K02649]
- 125012779: phosphoinositide-3-kinase regulatory subunit alpha/beta/delta [K02649]
- prkcab (124997961): protein kinase C alpha type isoform X1 [K02677; EC 2.7.11.13]
- prkcaa (125004243): protein kinase C, alpha, a isoform X1 [K02677; EC 2.7.11.13]
- 125015016: GTPase HRas [K02833]
- gsk3ba (125017729): glycogen synthase kinase-3 beta isoform X1 [K03083; EC 2.7.11.26]
- 125003676: son of sevenless [K03099]
- sos2 (125023452): son of sevenless homolog 2 [K03099]
- egf (125008212): pro-epidermal growth factor [K04357]
- egfra (125010468): epidermal growth factor receptor [K04361; EC 2.7.10.1]
- 124998162: growth factor receptor-bound protein 2 [K04364]
- braf (125000036): serine/threonine-protein kinase B-raf isoform X1 [K04365; EC 2.7.11.1]
- raf1a (124999107): raf-1 proto-oncogene, serine/threonine kinase A isoform X1 [K04366; EC 2.7.11.1]
- map2k1 (125015166): dual specificity mitogen-activated protein kinase kinase 1 [K04368; EC 2.7.12.2]
- map2k2a (125009454): dual specificity mitogen-activated protein kinase kinase 2a [K04369; EC 2.7.12.2]
- map2k2b (125010654): LOW QUALITY PROTEIN: dual specificity mitogen-activated protein kinase kinase 2b [K04369; EC 2.7.12.2]
- mapk3 (124997478): mitogen-activated protein kinase 3 [K04371; EC 2.7.11.24]
- mapk1 (125012106): mitogen-activated protein kinase 1 [K04371; EC 2.7.11.24]
- elk1 (125009089): ETS domain-containing protein Elk-1 [K04375]
- myca (124995915): transcriptional regulator Myc-A isoform X1 [K04377]
- mych (125006852): myelocytomatosis oncogene homolog [K04377]
- 125011002: transcriptional regulator Myc-B-like [K04377]
- pak1 (125013133): serine/threonine-protein kinase PAK 1 isoform X1 [K04409; EC 2.7.11.1]
- pak2b (125009338): serine/threonine-protein kinase PAK 2b [K04410; EC 2.7.11.1]
- 125024123: p21-activated kinase 2 [K04410; EC 2.7.11.1]
- map2k4a (124997914): dual specificity mitogen-activated protein kinase kinase 4a isoform X1 [K04430; EC 2.7.12.2]
- map2k4b (125022013): dual specificity mitogen-activated protein kinase kinase 4b isoform X1 [K04430; EC 2.7.12.2]
- map2k7 (125003975): dual specificity mitogen-activated protein kinase kinase 7 isoform X1 [K04431; EC 2.7.12.2]
- crkl (124996666): crk-like protein [K04438]
- crk (125013379): adapter molecule crk [K04438]
- 125021087: C-crk adapter molecule crk [K04438]
- mapk10 (124997018): mitogen-activated protein kinase 10 isoform X1 [K04440; EC 2.7.11.24]
- mapk9 (125008712): mitogen-activated protein kinase 9 [K04440; EC 2.7.11.24]
- mapk8a (125019343): mitogen-activated protein kinase 8 isoform X1 [K04440; EC 2.7.11.24]
- mapk8b (125022122): mitogen-activated protein kinase 8 isoform X1 [K04440; EC 2.7.11.24]
- june (124996826): JunE proto-oncogene, AP-1 transcription factor subunit [K04448]
- jun (125009453): transcription factor AP-1 [K04448]
- 125010340: transcription factor Jun-like [K04448]
- akt3b (125004613): RAC-gamma serine/threonine-protein kinase [K04456; EC 2.7.11.1]
- akt2 (125013339): RAC-beta serine/threonine-protein kinase [K04456; EC 2.7.11.1]
- akt3a (125018547): RAC-gamma serine/threonine-protein kinase isoform X1 [K04456; EC 2.7.11.1]
- 125020875: RAC serine/threonine-protein kinase [K04456; EC 2.7.11.1]
- akt1 (125023675): RAC-alpha serine/threonine-protein kinase isoform X1 [K04456; EC 2.7.11.1]
- camk2d1 (124995630): calcium/calmodulin-dependent protein kinase type II delta 1 chain isoform X1 [K04515; EC 2.7.11.17]
- camk2b2 (124996584): calcium/calmodulin-dependent protein kinase (CaM kinase) II [K04515; EC 2.7.11.17]
- camk2d2 (124999990): calcium/calmodulin-dependent protein kinase type II delta 2 chain isoform X1 [K04515; EC 2.7.11.17]
- camk2b1 (125011758): calcium/calmodulin-dependent protein kinase (CaM kinase) II beta 1 isoform X1 [K04515; EC 2.7.11.17]
- camk2g2 (125018708): calcium/calmodulin-dependent protein kinase type II subunit gamma isoform X1 [K04515; EC 2.7.11.17]
- camk2a (125021484): calcium/calmodulin-dependent protein kinase type II subunit alpha [K04515; EC 2.7.11.17]
- 125022605: calcium/calmodulin-dependent protein kinase (CaM kinase) II [K04515; EC 2.7.11.17]
- 125004237: ribosomal protein S6 kinase beta [K04688; EC 2.7.11.1]
- rps6kb1b (125013427): ribosomal protein S6 kinase beta-1 [K04688; EC 2.7.11.1]
- rps6kb1a (125021079): ribosomal protein S6 kinase beta-1 isoform X1 [K04688; EC 2.7.11.1]
- cbl (125012993): E3 ubiquitin-protein ligase CBL [K04707; EC 2.3.2.27]
- 125021255: E3 ubiquitin-protein ligase CBL [K04707; EC 2.3.2.27]
- erbb2 (125022253): receptor tyrosine-protein kinase ErbB-2 [K05083; EC 2.7.10.1]
- erbb3b (124996651): receptor tyrosine-protein kinase ErbB-3b isoform X1 [K05084; EC 2.7.10.1]
- 125006250: receptor tyrosine-protein kinase erbB-3 [K05084; EC 2.7.10.1]
- 125000900: receptor tyrosine-protein kinase erbB-4 [K05085; EC 2.7.10.1]
- 125017431: receptor tyrosine-protein kinase erbB-4 [K05085; EC 2.7.10.1]
- nrg2b (125007828): neuregulin 2 [K05456]
- nrg2a (125020694): neuregulin 2 [K05456]
- 125018786: neuregulin 3 [K05457]
- nrg3b (125022309): neuregulin 3 [K05457]
- 125006668: tyrosine-protein kinase Src [K05704; EC 2.7.10.2]
- src (125013288): proto-oncogene tyrosine-protein kinase Src isoform X1 [K05704; EC 2.7.10.2]
- 125016724: focal adhesion kinase 1 [K05725; EC 2.7.10.2]
- ptk2aa (125019908): protein tyrosine kinase 2aa isoform X1 [K05725; EC 2.7.10.2]
- 125020984: p21-activated kinase 3 [K05733; EC 2.7.11.1]
- pak4 (125013445): serine/threonine-protein kinase PAK 4 isoform X1 [K05734; EC 2.7.11.1]
- 124998882: p21-activated kinase 6 [K05735; EC 2.7.11.1]
- 125023286: p21-activated kinase 6 [K05735; EC 2.7.11.1]
- pak5 (124998847): serine/threonine-protein kinase PAK 5 isoform X1 [K05736; EC 2.7.11.1]
- plcg2 (125015418): 1-phosphatidylinositol 4,5-bisphosphate phosphodiesterase gamma-2 [K05859; EC 3.1.4.11]
- shc1 (125016060): SHC-transforming protein 1 isoform X1 [K06279]
- abl1 (124996911): tyrosine-protein kinase ABL1 isoform X1 [K06619; EC 2.7.10.2]
- cdkn1bb (125015288): cyclin-dependent kinase inhibitor 1Bb [K06624]
- cdkn1d (124999875): cyclin-dependent kinase inhibitor 1D [K06625]
- cdkn1a (125007346): cyclin-dependent kinase inhibitor 1 isoform X1 [K06625]
- mtor (125006180): serine/threonine-protein kinase mTOR isoform X1 [K07203; EC 2.7.11.1]
- 124997069: eukaryotic translation initiation factor 4E binding protein 1 [K07205]
- 125012205: eukaryotic translation initiation factor 4E binding protein 1 [K07205]
- nck1b (124995894): NCK adaptor protein 1 [K07365]
- zgc:55558 (124997541): GTPase KRas [K07827]
- kras (125014660): GTPase KRas [K07827]
- hbegfa (125008458): heparin-binding EGF-like growth factor [K08523]
- tgfa (125007356): protransforming growth factor alpha isoform X1 [K08774]
- araf (125012267): serine/threonine-protein kinase A-Raf [K08845; EC 2.7.11.1]
- abl2 (125009320): abelson tyrosine-protein kinase 2 [K08887; EC 2.7.10.2]
- 124998560: GRB2-associated-binding protein 1 [K09593]
- gab1 (125003440): GRB2-associated-binding protein 1 [K09593]
- btc (124996250): betacellulin [K09783]
- 125011721: epiregulin [K09784]
- stat5a (124997980): signal transducer and activator of transcription 5A [K11224]
- 125022426: signal transducer and activator of transcription 5B-like [K11224]
- shc2 (125009776): SHC-transforming protein 2 isoform X1 [K17447]
- shc3 (124997099): SHC-transforming protein 3 [K17448]
- 125005205: SHC-transforming protein 4 [K17449]
- prkcbb (124997521): protein kinase C beta type isoform X1 [K19662; EC 2.7.11.13]
- 125003616: classical protein kinase C beta type [K19662; EC 2.7.11.13]
- prkcg (125015974): protein kinase C alpha type [K19663; EC 2.7.11.13]
- 125017680: NCK adaptor protein 2 [K19862]
